Organism: Populus trichocarpa
Source: MapMan bin assignment (PLAZA 5.0)

Genes assigned to this bin (2):
- LOC18104503
- LOC7467449

MapMan bin: Vesicle trafficking > exocytic trafficking > Exocyst complex > component SEC6
Identifier: 22.5.1.4
Parent bin: Vesicle trafficking > exocytic trafficking > Exocyst complex
